A KEGG organism pathway
Organism: Serratia proteamaculans (Prokaryotes > Bacteria > Enterobacteria > Serratia)
Genes are placed on KEGG's reference pathway by orthology. The organism may not use every step.

[Reactions]
- 3-[(3aS,4S,5R,7aS)-5-Hydroxy-7a-methyl-1-oxooctahydro-1H-inden-4-yl]-3-oxopropanoyl-CoA => Acetyl-CoA + (3aS,4S,5R,7aS)-5-Hydroxy-7a-methyl-1-oxooctahydro-1H-indene-4-carboxyl-CoA. 3-[(3aS,4S,5R,7aS)-5-Hydroxy-7a-methyl-1-oxooctahydro-1H-inden-4-yl]-3-oxopropanoyl-CoA + CoA <=> (3aS,4S,5R,7aS)-5-Hydroxy-7a-methyl-1-oxooctahydro-1H-indene-4-carboxyl-CoA + Acetyl-CoA (R13479, EC 2.3.1.16). Catalysed by acetyl-CoA acyltransferase: Spro_0260, Spro_3379, Spro_4857.
- 9-Carboxy-6-methyl-3,7-dioxononanoyl-CoA => Acetyl-CoA + 7-Carboxy-4-methyl-5-oxoheptanoyl-CoA. 9-Carboxy-6-methyl-3,7-dioxononanoyl-CoA + CoA <=> 7-Carboxy-4-methyl-5-oxoheptanoyl-CoA + Acetyl-CoA (R13483, EC 2.3.1.16). Catalysed by acetyl-CoA acyltransferase: Spro_0260, Spro_3379, Spro_4857.
- 3,24-Dioxocholest-4-en-26-oyl-CoA => Propanoyl-CoA + 3-Oxochol-4-en-24-oyl-CoA. 3,24-Dioxocholest-4-en-26-oyl-CoA + CoA <=> 3-Oxochol-4-en-24-oyl-CoA + Propanoyl-CoA (R13467, EC 2.3.1.16). Catalysed by acetyl-CoA acyltransferase: Spro_0260, Spro_3379, Spro_4857.
- 3,22-Dioxochol-4-en-24-oyl-CoA => Acetyl-CoA + 3-Oxopregnene-20-carboxyl-CoA. 3,22-Dioxochol-4-en-24-oyl-CoA + CoA <=> 3-Oxopregnene-20-carboxyl-CoA + Acetyl-CoA (R13471, EC 2.3.1.16). Catalysed by acetyl-CoA acyltransferase: Spro_0260, Spro_3379, Spro_4857.

Name of this pathway: Steroid degradation - Serratia proteamaculans
KEGG pathway spe00984
Class: Metabolism > Xenobiotics biodegradation and metabolism
